Organism: Duganella guangzhouensis. Proteins placed by automatic annotation (unreviewed entries).

Member: acyl phosphate:glycerol-3-phosphate acyltransferase (EC 2.3.1.275). Genes: plsY (GJ699_21870, A0A6I2L4F8)
  an acyl phosphate + sn-glycerol 3-phosphate = a 1-acyl-sn-glycero-3-phosphate + phosphate [RHEA:34075]
Member: phosphate acyltransferase (EC 2.3.1.274). Genes: plsX (GJ699_24880, A0A6I2L4W8)
  a fatty acyl-[ACP] + phosphate = an acyl phosphate + holo-[ACP] [RHEA:42292]

Pathway: phospholipid metabolism (lipid metabolism) in Duganella guangzhouensis.
